UMP biosynthesis via de novo pathway in Candidimonas nitroreducens

Class: Pyrimidine metabolism. Proteins placed by automatic annotation (unreviewed entries).

Sub-pathway: (S)-dihydroorotate from bicarbonate
Step 1 of 3: carbamoyl-phosphate synthase (glutamine-hydrolyzing) (EC 6.3.5.5); glutaminase (EC 3.5.1.2). Genes: carA (CEY11_11420, A0A225MNA3)
  hydrogencarbonate + L-glutamine + 2 ATP + H2O = carbamoyl phosphate + L-glutamate + 2 ADP + phosphate + 2 H(+) [RHEA:18633]
  L-glutamine + H2O = L-glutamate + NH4(+) [RHEA:15889]
Step 1 of 3: carbamoyl-phosphate synthase (glutamine-hydrolyzing) (EC 6.3.5.5); carbamoyl-phosphate synthase (ammonia) (EC 6.3.4.16). Genes: carB (CEY11_11415, A0A225MGH2)
  hydrogencarbonate + L-glutamine + 2 ATP + H2O = carbamoyl phosphate + L-glutamate + 2 ADP + phosphate + 2 H(+) [RHEA:18633]
  hydrogencarbonate + NH4(+) + 2 ATP = carbamoyl phosphate + 2 ADP + phosphate + 2 H(+) [RHEA:18029]
Step 2 of 3: aspartate carbamoyltransferase (EC 2.1.3.2). Genes: CEY11_24790 (A0A225LZN2)
  carbamoyl phosphate + L-aspartate = N-carbamoyl-L-aspartate + phosphate + H(+) [RHEA:20013]
Step 3 of 3: dihydroorotase (EC 3.5.2.3). Genes: pyrC (CEY11_12075, A0A225MLI2)
  (S)-dihydroorotate + H2O = N-carbamoyl-L-aspartate + H(+) [RHEA:24296]

Sub-pathway: orotate from (S)-dihydroorotate (quinone route)
Step 1 of 1: dihydroorotate dehydrogenase (quinone) (EC 1.3.5.2). Genes: pyrD (CEY11_07825, A0A225MN04)
  (S)-dihydroorotate + a quinone = orotate + a quinol [RHEA:30187]

Sub-pathway: UMP from orotate
Step 1 of 2: orotate phosphoribosyltransferase (EC 2.4.2.10). Genes: pyrE (CEY11_12840, A0A225ME56)
  orotidine 5'-phosphate + diphosphate = orotate + 5-phospho-alpha-D-ribose 1-diphosphate [RHEA:10380]
Step 2 of 2: orotidine-5'-phosphate decarboxylase (EC 4.1.1.23). Genes: pyrF (CEY11_15740, A0A225MHK8)
  orotidine 5'-phosphate + H(+) = UMP + CO2 [RHEA:11596]
